Coenzyme A biosynthesis in Solilutibacter pythonis

Class: Cofactor biosynthesis. Proteins placed by automatic annotation (unreviewed entries).

Sub-pathway: CoA from (R)-pantothenate
Step 1 of 5: pantothenate kinase (EC 2.7.1.33). Genes: coaX (EBB59_05805, A0A3M2I0F8)
  (R)-pantothenate + ATP = (R)-4'-phosphopantothenate + ADP + H(+) [RHEA:16373]
Step 4 of 5: pantetheine-phosphate adenylyltransferase (EC 2.7.7.3). Genes: coaD (EBB59_01595, A0A3M2I7Z8)
  (R)-4'-phosphopantetheine + ATP + H(+) = 3'-dephospho-CoA + diphosphate [RHEA:19801]
Step 5 of 5: dephospho-CoA kinase (EC 2.7.1.24). Genes: coaE (EBB59_03170, A0A3M2I1B6)
  3'-dephospho-CoA + ATP = ADP + CoA + H(+) [RHEA:18245]
